A KEGG organism pathway
Organism: Corynebacterium yudongzhengii (Prokaryotes > Bacteria > Actinomycetota > Corynebacterium)
Genes are placed on KEGG's reference pathway by orthology. The organism may not use every step.
Only part of this genome's gene assignments is listed here.

## Genes
C3B44_07560: 3-deoxy-7-phosphoheptulonate synthase [K01626; EC 2.5.1.54]
C3B44_01325: long-chain-fatty-acid---CoA ligase [K01897; EC 6.2.1.3]
C3B44_03055: long-chain-fatty-acid---CoA ligase [K01897; EC 6.2.1.3]
C3B44_01795: ABC transporter [K02031]
C3B44_08765: ABC transporter ATP-binding protein [K02031]
C3B44_09275: ABC transporter ATP-binding protein [K02031]
C3B44_01800: ABC transporter ATP-binding protein [K02032]
C3B44_01790: ABC transporter permease [K02033]
C3B44_08755: ABC transporter permease [K02033]
C3B44_09285: ABC transporter permease [K02033]
C3B44_08760: peptide ABC transporter permease [K02034]
C3B44_09280: peptide ABC transporter permease [K02034]
C3B44_05045: peptide ABC transporter [K02035]
C3B44_08750: peptide ABC transporter substrate-binding protein [K02035]
C3B44_09290: TIGR04028 family ABC transporter substrate-binding protein [K02035]
yajC (C3B44_05030): preprotein translocase subunit YajC [K03210]
yajC (C3B44_09090): preprotein translocase subunit YajC [K03210]
ribD (C3B44_05300): diaminohydroxyphosphoribosylaminopyrimidine deaminase / 5-amino-6-(5-phosphoribosylamino)uracil reductase [K11752; EC 3.5.4.26, 1.1.1.193]
C3B44_07260: peptide ABC transporter permease [K15582]
C3B44_00070: bacitracin ABC transporter ATP-binding protein [K20490]
C3B44_00065: hypothetical protein [K20491]

Name of this pathway: Quorum sensing - Corynebacterium yudongzhengii
KEGG pathway cyz02024
Class: Cellular Processes > Cellular community - prokaryotes

Quorum sensing (QS) is a regulatory system that allows bacteria to share information about cell density and adjust gene expression accordingly. All QS bacteria produce and release chemical signal molecules called autoinducers (AIs) that increase in concentration as a function of cell density. The most commonly studied AIs belong to one of the following three categories: acylated homoserine lactones, also referred to as AI-1, used by Gram-negative bacteria; peptide signals, used by Gram-positive bacteria; and AI-2, used by both Gram-negative and Gram-positive bacteria. QS can be divided into at least 4 steps: production of AIs by the bacterial cell; release of AIs, either actively or passively, into the surrounding environment; recognition of AIs by specific receptors; and leading to changes in gene regulation once they exceed a threshold concentration. The processes controlled by QS include virulence, competence, conjugation, antibiotic production, motility, sporulation, and biofilm formation.
